Organism: Algoriella xinjiangensis. Proteins placed by automatic annotation (unreviewed entries).

Sub-pathway: L-threonine from L-aspartate
Step 1 of 5: aspartate kinase (EC 2.7.2.4). Genes: SAMN05421738_11377 (A0A1I4ZHD3)
  L-aspartate + ATP = 4-phospho-L-aspartate + ADP [RHEA:23776]
Step 2 of 5: aspartate-semialdehyde dehydrogenase (EC 1.2.1.11). Genes: asd (SAMN05421738_11110, A0A1I4YF70)
  L-aspartate 4-semialdehyde + phosphate + NADP(+) = 4-phospho-L-aspartate + NADPH + H(+) [RHEA:24284]
Step 3 of 5: homoserine dehydrogenase (EC 1.1.1.3). Genes: SAMN05421738_101146 (A0A1I4SC74)
  L-homoserine + NADP(+) = L-aspartate 4-semialdehyde + NADPH + H(+) [RHEA:15761]

Pathway: L-threonine biosynthesis (amino-acid biosynthesis) in Algoriella xinjiangensis.
